Pathway: Glycosylphosphatidylinositol (GPI)-anchor biosynthesis - Castor canadensis (American beaver)
KEGG pathway ccan00563
Organism: Castor canadensis (American beaver) (Eukaryotes > Animals > Mammals > Rodents)
The steps and any description are KEGG's general ones. This genome's genes are matched to them by orthology.
Class: Metabolism > Glycan biosynthesis and metabolism

Cell surface proteins can be attached to the cell membrane via the glycolipid structure called glycosylphosphatidylinositol (GPI) anchor. Hundreds of GPI-anchored proteins have been identified in many eukaryotes ranging from protozoa and fungi to mammals. All protein-linked GPI anchors share a common core structure, characterized by the substructure Man (a1-4) GlcN (a1-6) myo-inositol-1P-lipid. Biosynthesis of GPI anchors proceeds in three stages: (i) preassembly of a GPI precursor in the ER membrane, (ii) attachment of the GPI to the C-terminus of a newly synthesized protein in the lumen of the ER, and (iii) lipid remodeling and/or carbohydrate side-chain modifications in the ER and the Golgi. Defects of GPI anchor biosynthesis gene result in a genetic disorder, paroxysmal nocturnal hemoglobinuria.

GPI-anchor biosynthesis, core oligosaccharide (module M00065, complete in this genome):
Step 1: 1-Phosphatidyl-D-myo-inositol => (GlcNAc)1 (Ino-P)1. UDP-N-acetyl-D-glucosamine + 1-Phosphatidyl-D-myo-inositol <=> UDP + G00143 (R05916, EC 2.4.1.198). Catalysed by phosphatidylinositol N-acetylglucosaminyltransferase subunit A: Piga (109684061); phosphatidylinositol N-acetylglucosaminyltransferase subunit H: Pigh (109694519); phosphatidylinositol N-acetylglucosaminyltransferase subunit C: Pigc (109701197); phosphatidylinositol N-acetylglucosaminyltransferase subunit Q: Pigq (109694548); phosphatidylinositol N-acetylglucosaminyltransferase subunit P: Pigp (109693417); dolichol phosphate-mannose biosynthesis regulatory protein: Dpm2 (109686772); phosphatidylinositol N-acetylglucosaminyltransferase subunit Y: 109677658, Pigy (109693279).
Step 2: (GlcNAc)1 (Ino-P)1 => (GlcN)1 (Ino-P)1. G00143 + H2O <=> G00144 + Acetate (R05917, EC 3.5.1.89). Catalysed by N-acetylglucosaminylphosphatidylinositol deacetylase: Pigl (109692378).
Step 3: (GlcN)1 (Ino-P)1 => (GlcN)1 (Ino(acyl)-P)1. G00144 + Palmitoyl-CoA <=> G00145 + CoA (R05918, EC 2.3.-.-). Catalysed by glucosaminylphosphatidylinositol acyltransferase: Pigw (109691239).
Step 4: (GlcN)1 (Ino(acyl)-P)1 => (GlcN)1 (Ino(acyl)-P)1 (Man)1. Dolichyl phosphate D-mannose + G00145 <=> Dolichyl phosphate + G00146 (R05919, EC 2.4.1.-). Catalysed by GPI mannosyltransferase 1 subunit M: Pigm (109690082); GPI mannosyltransferase 1 subunit X: Pigx (109701126).
Step 5: (GlcN)1 (Ino(acyl)-P)1 (Man)1 <=> (GlcN)1 (Ino(acyl)-P)1 (Man)2. G00146 + Dolichyl phosphate D-mannose <=> G13128 + Dolichyl phosphate (R12350, EC 2.4.1.-). Catalysed by GPI mannosyltransferase 2: Pigv (109698786).
Step 6: (GlcN)1 (Ino(acyl)-P)1 (Man)2 <=> (GlcN)1 (Ino(acyl)-P)1 (Man)2 (EtN)1 (P)1. G13128 + Phosphatidylethanolamine <=> G00148 + 1,2-Diacyl-sn-glycerol (R12351, EC 2.7.-.-). Catalysed by GPI ethanolamine phosphate transferase 1: Pign (109681406).
Step 7: (GlcN)1 (Ino(acyl)-P)1 (Man)2 (EtN)1 (P)1 => (GlcN)1 (Ino(acyl)-P)1 (Man)3 (EtN)1 (P)1. Dolichyl phosphate D-mannose + G00148 <=> Dolichyl phosphate + G00149 (R05922, EC 2.4.1.-). Catalysed by GPI mannosyltransferase 3: Pigb (109683696).
Step 8: (GlcN)1 (Ino(acyl)-P)1 (Man)3 (EtN)1 (P)1 => (GlcN)1 (Ino(acyl)-P)1 (Man)3 (EtN)2 (P)2. Phosphatidylethanolamine + G00149 <=> 1,2-Diacyl-sn-glycerol + G13044 (R08107, EC 2.7.-.-). Catalysed by GPI ethanolamine phosphate transferase 2/3 subunit F: 109681169; GPI ethanolamine phosphate transferase 3 subunit O: Pigo (109685309).
Step 9: (GlcN)1 (Ino(acyl)-P)1 (Man)3 (EtN)2 (P)2 => (GlcN)1 (Ino(acyl)-P)1 (Man)3 (EtN)3 (P)3. Phosphatidylethanolamine + G13044 <=> 1,2-Diacyl-sn-glycerol + G13152 (R12702, EC 2.7.-.-). Catalysed by GPI ethanolamine phosphate transferase 2/3 subunit F: 109681169; ethanolamine phosphate transferase 2 subunit G: Pigg (109692634).

GPI-anchor remodeling (module M00983, complete in this genome):
Step 1: C22970 => C22971. C22970 + H2O <=> C22971 + Hexadecanoic acid (R13398, EC 3.-.-.-). Catalysed by GPI inositol-deacylase: Pgap1 (109688905).
Step 2: C22971 => C22963. C22971 + H2O <=> C22963 + Ethanolamine phosphate (R13399, EC 3.1.-.-). Catalysed by ethanolamine phosphate phosphodiesterase: Mppe1 (109696091).
Step 3: C22963 => C22964. C22963 + H2O <=> C22964 + Unsaturated fatty acid (R13394, EC 3.1.1.-). Catalysed by post-GPI attachment to proteins factor 3: Pgap3 (109694114).
Step 4: C22964 => C22965. C22964 + Stearoyl-CoA <=> C22965 + CoA (R13396, EC 2.3.1.-). Catalysed by post-GPI attachment to proteins factor 2: Pgap2 (109694361).

Further reactions:
- (GlcN)1 (Ino-P)1 => 6-(alpha-D-glucosaminyl)-1D-myo-inositol. G00144 + H2O <=> 6-(alpha-D-glucosaminyl)-1D-myo-inositol + Phosphatidate (R06623, EC 3.1.4.50). Catalysed by glycosylphosphatidylinositol phospholipase D: Gpld1 (109688371).
- Dolichyl phosphate D-mannose + (GlcN)1 (Ino(acyl)-P)1 (Man)3 (EtN)1 (P)1 => (GlcN)1 (Ino(acyl)-P)1 (Man)4 (EtN)1 (P)1. Dolichyl phosphate D-mannose + G00149 <=> Dolichyl phosphate + G00140 (R07129, EC 2.4.1.-). Catalysed by GPI mannosyltransferase 4: Pigz (109690048).
- (GlcN)1 (Ino(acyl)-P)1 (Man)4 (EtN)1 (P)1 + Phosphatidylethanolamine => (GlcN)1 (Ino(acyl)-P)1 (Man)4 (EtN)2 (P)2. Phosphatidylethanolamine + G00140 <=> 1,2-Diacyl-sn-glycerol + G00141 (R05923, EC 2.7.-.-). Catalysed by GPI ethanolamine phosphate transferase 2/3 subunit F: 109681169; GPI ethanolamine phosphate transferase 3 subunit O: Pigo.
- (GlcN)1 (Ino(acyl)-P)1 (Man)4 (EtN)2 (P)2 + Phosphatidylethanolamine => (GlcN)1 (Ino(acyl)-P)1 (Man)4 (EtN)3 (P)3. Phosphatidylethanolamine + G00141 <=> 1,2-Diacyl-sn-glycerol + G00151 (R05924, EC 2.7.-.-). Catalysed by GPI ethanolamine phosphate transferase 2/3 subunit F: 109681169; ethanolamine phosphate transferase 2 subunit G: Pigg.
- C22972 => Hexadecanoic acid + C22966. C22972 + H2O <=> C22966 + Hexadecanoic acid (R12687, EC 3.-.-.-). Catalysed by GPI inositol-deacylase: Pgap1.
- C22966 => C22967. C22966 + H2O <=> C22967 + Unsaturated fatty acid (R13395, EC 3.1.1.-). Catalysed by post-GPI attachment to proteins factor 3: Pgap3.
- (GlcN)1 (Man)3 (EtN)2 (P)2 (protein)1 (Ino-P)1 => (GalNAc)1 (GlcN)1 (Man)3 (EtN)2 (P)2 (protein)1 (Ino-P)1. UDP-N-acetyl-D-galactosamine + G13046 <=> UDP + G13350 (R13390). Catalysed by post-GPI attachment to proteins factor 4: Pgap4 (109696253).
- (GalNAc)1 (GlcN)1 (Man)3 (EtN)2 (P)2 (protein)1 (Ino-P)1 => (Gal)1 (GalNAc)1 (GlcN)1 (Man)3 (EtN)2 (P)2 (protein)1 (Ino-P)1. UDP-D-galactose + G13350 <=> UDP + G13351 (R13391, EC 2.4.1.62). Catalysed by ganglioside galactosyltransferase: B3galt4 (109686699).

Other genes on the map:
- Gpaa1 (109690797): GPI-anchor transamidase subunit GAA1 [K05289]
- Pigk (109682230): GPI-anchor transamidase subunit K [K05290]
- Pigs (109685876): GPI-anchor transamidase subunit S [K05291]
- Pigt (109689262): GPI-anchor transamidase subunit T [K05292]
- Pigu (109685892): GPI-anchor transamidase subunit U [K05293]
- Pigu (109685896): GPI-anchor transamidase subunit U [K05293]

Modules complete in this genome:
- GPI-anchor biosynthesis, core oligosaccharide (M00065)
- GPI-anchor remodeling (M00983)
